Transport, extracellular in Tetragenococcus koreensis KCTC 3924 (part 1 of 2)
Subsystem of AGORA2 Tetragenococcus koreensis KCTC 3924, a genome-scale metabolic model of Tetragenococcus koreensis KCTC 3924, version 2.01. It holds 128 reactions and 184 genes.

1. Acetaldehyde Reversible Transport (ACALDt)
   Acetaldehyde [extracellular space] ⇌ Acetaldehyde [cytosol]

2. N-acetylglucosamine transport via proton symport irreversible (ACGAMt2)
   N-acetyl-D-glucosamine [extracellular space] + H+ [extracellular space] → N-acetyl-D-glucosamine [cytosol] + H+ [cytosol]

3. N-Acetyl-D-glucosamine transport via PEP:Pyr PTS (ACGApts), EC 2.7.1.69
   N-acetyl-D-glucosamine [extracellular space] + Phosphoenolpyruvate [cytosol] → N-acetyl-D-glucosamine 6-phosphate(2-) [cytosol] + Pyruvate [cytosol]
   Genes: Tetragenococcus_koreensis_KCTC_3924__.RAST.CDS.266 and unknown gene and Tetragenococcus_koreensis_KCTC_3924__.RAST.CDS.2255 and Tetragenococcus_koreensis_KCTC_3924__.RAST.CDS.2255

4. acetate transporter (ACtr)
   Acetate [extracellular space] ⇌ Acetate [cytosol]

5. 2-oxoglutarate reversible transport via symport (AKGt2r)
   2-Oxoglutarate [extracellular space] + H+ [extracellular space] ⇌ 2-Oxoglutarate [cytosol] + H+ [cytosol]
   Genes: Tetragenococcus_koreensis_KCTC_3924__.RAST.CDS.1679

6. L-alanyl-L-aspartate transport via ABC system (ALAASPabc)
   L-alanyl-L-aspartate [extracellular space] + ATP [cytosol] + H2O [cytosol] → ADP [cytosol] + L-alanyl-L-aspartate [cytosol] + H+ [cytosol] + phosphate [cytosol]
   Genes: (Tetragenococcus_koreensis_KCTC_3924__.RAST.CDS.1542 or Tetragenococcus_koreensis_KCTC_3924__.RAST.CDS.1433) or (Tetragenococcus_koreensis_KCTC_3924__.RAST.CDS.1540 or Tetragenococcus_koreensis_KCTC_3924__.RAST.CDS.1435) or (Tetragenococcus_koreensis_KCTC_3924__.RAST.CDS.1543 or Tetragenococcus_koreensis_KCTC_3924__.RAST.CDS.1434) or (Tetragenococcus_koreensis_KCTC_3924__.RAST.CDS.1438 or Tetragenococcus_koreensis_KCTC_3924__.RAST.CDS.1539 or Tetragenococcus_koreensis_KCTC_3924__.RAST.CDS.2444 or Tetragenococcus_koreensis_KCTC_3924__.RAST.CDS.1754 or Tetragenococcus_koreensis_KCTC_3924__.RAST.CDS.1913 or Tetragenococcus_koreensis_KCTC_3924__.RAST.CDS.1440 or Tetragenococcus_koreensis_KCTC_3924__.RAST.CDS.458 or Tetragenococcus_koreensis_KCTC_3924__.RAST.CDS.1293)

7. L-alanyl-L-glutamine transport via ABC system (ALAGLNabc)
   L-alanyl-L-glutamine [extracellular space] + ATP [cytosol] + H2O [cytosol] → ADP [cytosol] + L-alanyl-L-glutamine [cytosol] + H+ [cytosol] + phosphate [cytosol]
   Genes: (Tetragenococcus_koreensis_KCTC_3924__.RAST.CDS.1433 or Tetragenococcus_koreensis_KCTC_3924__.RAST.CDS.1542) or (Tetragenococcus_koreensis_KCTC_3924__.RAST.CDS.1540 or Tetragenococcus_koreensis_KCTC_3924__.RAST.CDS.1435) or (Tetragenococcus_koreensis_KCTC_3924__.RAST.CDS.1543 or Tetragenococcus_koreensis_KCTC_3924__.RAST.CDS.1434) or (Tetragenococcus_koreensis_KCTC_3924__.RAST.CDS.458 or Tetragenococcus_koreensis_KCTC_3924__.RAST.CDS.1440 or Tetragenococcus_koreensis_KCTC_3924__.RAST.CDS.1913 or Tetragenococcus_koreensis_KCTC_3924__.RAST.CDS.1293 or Tetragenococcus_koreensis_KCTC_3924__.RAST.CDS.1438 or Tetragenococcus_koreensis_KCTC_3924__.RAST.CDS.1539 or Tetragenococcus_koreensis_KCTC_3924__.RAST.CDS.1754 or Tetragenococcus_koreensis_KCTC_3924__.RAST.CDS.2444)

8. L-alanyl-L-glutamate transport via ABC system (ALAGLUabc)
   L-alanyl-L-glutamate [extracellular space] + ATP [cytosol] + H2O [cytosol] → ADP [cytosol] + L-alanyl-L-glutamate [cytosol] + H+ [cytosol] + phosphate [cytosol]
   Genes: (Tetragenococcus_koreensis_KCTC_3924__.RAST.CDS.1542 or Tetragenococcus_koreensis_KCTC_3924__.RAST.CDS.1433) or (Tetragenococcus_koreensis_KCTC_3924__.RAST.CDS.1540 or Tetragenococcus_koreensis_KCTC_3924__.RAST.CDS.1435) or (Tetragenococcus_koreensis_KCTC_3924__.RAST.CDS.1434 or Tetragenococcus_koreensis_KCTC_3924__.RAST.CDS.1543) or (Tetragenococcus_koreensis_KCTC_3924__.RAST.CDS.1539 or Tetragenococcus_koreensis_KCTC_3924__.RAST.CDS.1438 or Tetragenococcus_koreensis_KCTC_3924__.RAST.CDS.1754 or Tetragenococcus_koreensis_KCTC_3924__.RAST.CDS.2444 or Tetragenococcus_koreensis_KCTC_3924__.RAST.CDS.1293 or Tetragenococcus_koreensis_KCTC_3924__.RAST.CDS.458 or Tetragenococcus_koreensis_KCTC_3924__.RAST.CDS.1913 or Tetragenococcus_koreensis_KCTC_3924__.RAST.CDS.1440)

9. L-alanylglycine transport via ABC system (ALAGLYabc)
   L-alanylglycine [extracellular space] + ATP [cytosol] + H2O [cytosol] → ADP [cytosol] + L-alanylglycine [cytosol] + H+ [cytosol] + phosphate [cytosol]
   Genes: (Tetragenococcus_koreensis_KCTC_3924__.RAST.CDS.1542 or Tetragenococcus_koreensis_KCTC_3924__.RAST.CDS.1433) or (Tetragenococcus_koreensis_KCTC_3924__.RAST.CDS.1435 or Tetragenococcus_koreensis_KCTC_3924__.RAST.CDS.1540) or (Tetragenococcus_koreensis_KCTC_3924__.RAST.CDS.1543 or Tetragenococcus_koreensis_KCTC_3924__.RAST.CDS.1434) or (Tetragenococcus_koreensis_KCTC_3924__.RAST.CDS.1293 or Tetragenococcus_koreensis_KCTC_3924__.RAST.CDS.458 or Tetragenococcus_koreensis_KCTC_3924__.RAST.CDS.1440 or Tetragenococcus_koreensis_KCTC_3924__.RAST.CDS.1913 or Tetragenococcus_koreensis_KCTC_3924__.RAST.CDS.1754 or Tetragenococcus_koreensis_KCTC_3924__.RAST.CDS.2444 or Tetragenococcus_koreensis_KCTC_3924__.RAST.CDS.1438 or Tetragenococcus_koreensis_KCTC_3924__.RAST.CDS.1539)

10. L-alanyl-L-histidine transport via ABC system (ALAHISabc)
   L-alanyl-L-histidine [extracellular space] + ATP [cytosol] + H2O [cytosol] → ADP [cytosol] + L-alanyl-L-histidine [cytosol] + H+ [cytosol] + phosphate [cytosol]
   Genes: (Tetragenococcus_koreensis_KCTC_3924__.RAST.CDS.1433 or Tetragenococcus_koreensis_KCTC_3924__.RAST.CDS.1542) or (Tetragenococcus_koreensis_KCTC_3924__.RAST.CDS.1435 or Tetragenococcus_koreensis_KCTC_3924__.RAST.CDS.1540) or (Tetragenococcus_koreensis_KCTC_3924__.RAST.CDS.1434 or Tetragenococcus_koreensis_KCTC_3924__.RAST.CDS.1543) or (Tetragenococcus_koreensis_KCTC_3924__.RAST.CDS.2444 or Tetragenococcus_koreensis_KCTC_3924__.RAST.CDS.1754 or Tetragenococcus_koreensis_KCTC_3924__.RAST.CDS.1539 or Tetragenococcus_koreensis_KCTC_3924__.RAST.CDS.1438 or Tetragenococcus_koreensis_KCTC_3924__.RAST.CDS.1913 or Tetragenococcus_koreensis_KCTC_3924__.RAST.CDS.1440 or Tetragenococcus_koreensis_KCTC_3924__.RAST.CDS.458 or Tetragenococcus_koreensis_KCTC_3924__.RAST.CDS.1293)

11. L-alanyl-L-leucine transport via ABC system (ALALEUabc)
   L-alanyl-L-leucine [extracellular space] + ATP [cytosol] + H2O [cytosol] → ADP [cytosol] + L-alanyl-L-leucine [cytosol] + H+ [cytosol] + phosphate [cytosol]
   Genes: (Tetragenococcus_koreensis_KCTC_3924__.RAST.CDS.1433 or Tetragenococcus_koreensis_KCTC_3924__.RAST.CDS.1542) or (Tetragenococcus_koreensis_KCTC_3924__.RAST.CDS.1540 or Tetragenococcus_koreensis_KCTC_3924__.RAST.CDS.1435) or (Tetragenococcus_koreensis_KCTC_3924__.RAST.CDS.1543 or Tetragenococcus_koreensis_KCTC_3924__.RAST.CDS.1434) or (Tetragenococcus_koreensis_KCTC_3924__.RAST.CDS.1293 or Tetragenococcus_koreensis_KCTC_3924__.RAST.CDS.1440 or Tetragenococcus_koreensis_KCTC_3924__.RAST.CDS.1913 or Tetragenococcus_koreensis_KCTC_3924__.RAST.CDS.458 or Tetragenococcus_koreensis_KCTC_3924__.RAST.CDS.2444 or Tetragenococcus_koreensis_KCTC_3924__.RAST.CDS.1754 or Tetragenococcus_koreensis_KCTC_3924__.RAST.CDS.1438 or Tetragenococcus_koreensis_KCTC_3924__.RAST.CDS.1539)

12. L-alanyl-L-threonine transport via ABC system (ALATHRabc)
   L-alanyl-L-threonine [extracellular space] + ATP [cytosol] + H2O [cytosol] → ADP [cytosol] + L-alanyl-L-threonine [cytosol] + H+ [cytosol] + phosphate [cytosol]
   Genes: (Tetragenococcus_koreensis_KCTC_3924__.RAST.CDS.1433 or Tetragenococcus_koreensis_KCTC_3924__.RAST.CDS.1542) or (Tetragenococcus_koreensis_KCTC_3924__.RAST.CDS.1435 or Tetragenococcus_koreensis_KCTC_3924__.RAST.CDS.1540) or (Tetragenococcus_koreensis_KCTC_3924__.RAST.CDS.1434 or Tetragenococcus_koreensis_KCTC_3924__.RAST.CDS.1543) or (Tetragenococcus_koreensis_KCTC_3924__.RAST.CDS.458 or Tetragenococcus_koreensis_KCTC_3924__.RAST.CDS.1440 or Tetragenococcus_koreensis_KCTC_3924__.RAST.CDS.1913 or Tetragenococcus_koreensis_KCTC_3924__.RAST.CDS.1293 or Tetragenococcus_koreensis_KCTC_3924__.RAST.CDS.1438 or Tetragenococcus_koreensis_KCTC_3924__.RAST.CDS.1539 or Tetragenococcus_koreensis_KCTC_3924__.RAST.CDS.1754 or Tetragenococcus_koreensis_KCTC_3924__.RAST.CDS.2444)

13. Allatoin transport in via proton symport (ALLTNt2r)
   Allantoin [extracellular space] + H+ [extracellular space] ⇌ Allantoin [cytosol] + H+ [cytosol]
   Genes: Tetragenococcus_koreensis_KCTC_3924__.RAST.CDS.2380 or Tetragenococcus_koreensis_KCTC_3924__.RAST.CDS.430

14. arbutin transport via PEP:Pyr PTS (ARBTpts)
   Arbutin [extracellular space] + Phosphoenolpyruvate [cytosol] → Arbutin 6-phosphate [cytosol] + Pyruvate [cytosol]
   Genes: unknown gene and (Tetragenococcus_koreensis_KCTC_3924__.RAST.CDS.1689 or Tetragenococcus_koreensis_KCTC_3924__.RAST.CDS.2418 or Tetragenococcus_koreensis_KCTC_3924__.RAST.CDS.377 or Tetragenococcus_koreensis_KCTC_3924__.RAST.CDS.297 or Tetragenococcus_koreensis_KCTC_3924__.RAST.CDS.1705 or Tetragenococcus_koreensis_KCTC_3924__.RAST.CDS.2296 or Tetragenococcus_koreensis_KCTC_3924__.RAST.CDS.429 or Tetragenococcus_koreensis_KCTC_3924__.RAST.CDS.1533) and Tetragenococcus_koreensis_KCTC_3924__.RAST.CDS.266 and (Tetragenococcus_koreensis_KCTC_3924__.RAST.CDS.297 or Tetragenococcus_koreensis_KCTC_3924__.RAST.CDS.377 or Tetragenococcus_koreensis_KCTC_3924__.RAST.CDS.1705 or Tetragenococcus_koreensis_KCTC_3924__.RAST.CDS.2296 or Tetragenococcus_koreensis_KCTC_3924__.RAST.CDS.429 or Tetragenococcus_koreensis_KCTC_3924__.RAST.CDS.1533 or Tetragenococcus_koreensis_KCTC_3924__.RAST.CDS.1689 or Tetragenococcus_koreensis_KCTC_3924__.RAST.CDS.2418) and (Tetragenococcus_koreensis_KCTC_3924__.RAST.CDS.297 or Tetragenococcus_koreensis_KCTC_3924__.RAST.CDS.377 or Tetragenococcus_koreensis_KCTC_3924__.RAST.CDS.429 or Tetragenococcus_koreensis_KCTC_3924__.RAST.CDS.1533 or Tetragenococcus_koreensis_KCTC_3924__.RAST.CDS.1705 or Tetragenococcus_koreensis_KCTC_3924__.RAST.CDS.2296 or Tetragenococcus_koreensis_KCTC_3924__.RAST.CDS.1689 or Tetragenococcus_koreensis_KCTC_3924__.RAST.CDS.2418)

15. L-arabinose transport via ABC system (ARBabc), EC 3.6.3.17
   L-arabinose [extracellular space] + ATP [cytosol] + H2O [cytosol] → ADP [cytosol] + L-arabinose [cytosol] + H+ [cytosol] + phosphate [cytosol]
   Genes: ((Tetragenococcus_koreensis_KCTC_3924__.RAST.CDS.393 or Tetragenococcus_koreensis_KCTC_3924__.RAST.CDS.1395) and Tetragenococcus_koreensis_KCTC_3924__.RAST.CDS.391 and (Tetragenococcus_koreensis_KCTC_3924__.RAST.CDS.392 or Tetragenococcus_koreensis_KCTC_3924__.RAST.CDS.1396)) or Tetragenococcus_koreensis_KCTC_3924__.RAST.CDS.1447

16. L arginine transport in via proton symport (ARGt2)
   L-arginine [extracellular space] + H+ [extracellular space] → L-arginine [cytosol] + H+ [cytosol]

17. Y+Lat2 Utilized Transport (r1667)
   L-arginine [extracellular space] + Ornithine [cytosol] ⇌ L-arginine [cytosol] + Ornithine [extracellular space]
   Genes: Tetragenococcus_koreensis_KCTC_3924__.RAST.CDS.293 or Tetragenococcus_koreensis_KCTC_3924__.RAST.CDS.1778

18. arsenobetaine transport in via ABC system (ARSENBabc)
   Arsenobetaine [extracellular space] + ATP [cytosol] + H2O [cytosol] → ADP [cytosol] + Arsenobetaine [cytosol] + H+ [cytosol] + phosphate [cytosol]
   Genes: (Tetragenococcus_koreensis_KCTC_3924__.RAST.CDS.2238 or Tetragenococcus_koreensis_KCTC_3924__.RAST.CDS.1086) and (Tetragenococcus_koreensis_KCTC_3924__.RAST.CDS.2240 or Tetragenococcus_koreensis_KCTC_3924__.RAST.CDS.1084 or Tetragenococcus_koreensis_KCTC_3924__.RAST.CDS.2237 or Tetragenococcus_koreensis_KCTC_3924__.RAST.CDS.1085 or Tetragenococcus_koreensis_KCTC_3924__.RAST.CDS.2239 or Tetragenococcus_koreensis_KCTC_3924__.RAST.CDS.2236) and (Tetragenococcus_koreensis_KCTC_3924__.RAST.CDS.2236 or Tetragenococcus_koreensis_KCTC_3924__.RAST.CDS.2239 or Tetragenococcus_koreensis_KCTC_3924__.RAST.CDS.2240 or Tetragenococcus_koreensis_KCTC_3924__.RAST.CDS.1085 or Tetragenococcus_koreensis_KCTC_3924__.RAST.CDS.2237 or Tetragenococcus_koreensis_KCTC_3924__.RAST.CDS.1084)

19. L-asparagine reversible transport via proton symport (ASNt2r)
   L-asparagine [extracellular space] + H+ [extracellular space] ⇌ L-asparagine [cytosol] + H+ [cytosol]

20. Biotin transport via ABC system (BTNabc)
   ATP [cytosol] + Biotin [extracellular space] + H2O [cytosol] → ADP [cytosol] + Biotin [cytosol] + H+ [cytosol] + phosphate [cytosol]
   Genes: Tetragenococcus_koreensis_KCTC_3924__.RAST.CDS.1524

21. Calcium transport via proton antiport, irreversible (CAt4i)
   calcium(2+) [extracellular space] + H+ [cytosol] → calcium(2+) [cytosol] + H+ [extracellular space]

22. cadmium transport out via ABC system (CD2abc1), EC 3.6.3.3, 3.6.3.46
   ATP [cytosol] + Cadmium [cytosol] + H2O [cytosol] → ADP [cytosol] + Cadmium [extracellular space] + H+ [cytosol] + phosphate [cytosol]
   Genes: Tetragenococcus_koreensis_KCTC_3924__.RAST.CDS.1141 or Tetragenococcus_koreensis_KCTC_3924__.RAST.CDS.883 or Tetragenococcus_koreensis_KCTC_3924__.RAST.CDS.473 or Tetragenococcus_koreensis_KCTC_3924__.RAST.CDS.2451 or Tetragenococcus_koreensis_KCTC_3924__.RAST.CDS.1831

23. cellobiose transport via PEPPyr PTS (CELBpts)
   cellobiose [extracellular space] + Phosphoenolpyruvate [cytosol] → 6-Phospho-beta-D-glucosyl-(1,4)-D-glucose [cytosol] + Pyruvate [cytosol]
   Genes: ((Tetragenococcus_koreensis_KCTC_3924__.RAST.CDS.374 or Tetragenococcus_koreensis_KCTC_3924__.RAST.CDS.461 or Tetragenococcus_koreensis_KCTC_3924__.RAST.CDS.950 or Tetragenococcus_koreensis_KCTC_3924__.RAST.CDS.949 or Tetragenococcus_koreensis_KCTC_3924__.RAST.CDS.28 or Tetragenococcus_koreensis_KCTC_3924__.RAST.CDS.2016 or Tetragenococcus_koreensis_KCTC_3924__.RAST.CDS.411 or Tetragenococcus_koreensis_KCTC_3924__.RAST.CDS.403 or Tetragenococcus_koreensis_KCTC_3924__.RAST.CDS.384 or Tetragenococcus_koreensis_KCTC_3924__.RAST.CDS.1600) and (Tetragenococcus_koreensis_KCTC_3924__.RAST.CDS.951 or Tetragenococcus_koreensis_KCTC_3924__.RAST.CDS.1602 or Tetragenococcus_koreensis_KCTC_3924__.RAST.CDS.409)) or (Tetragenococcus_koreensis_KCTC_3924__.RAST.CDS.410 or Tetragenococcus_koreensis_KCTC_3924__.RAST.CDS.1604 or Tetragenococcus_koreensis_KCTC_3924__.RAST.CDS.952 or Tetragenococcus_koreensis_KCTC_3924__.RAST.CDS.1031)

24. L-cysteinylglycine transport via ABC system (CGLYabc)
   ATP [cytosol] + L-cysteinylglycine [extracellular space] + H2O [cytosol] → ADP [cytosol] + L-cysteinylglycine [cytosol] + H+ [cytosol] + phosphate [cytosol]
   Genes: (Tetragenococcus_koreensis_KCTC_3924__.RAST.CDS.1433 or Tetragenococcus_koreensis_KCTC_3924__.RAST.CDS.1542) or (Tetragenococcus_koreensis_KCTC_3924__.RAST.CDS.1540 or Tetragenococcus_koreensis_KCTC_3924__.RAST.CDS.1435) or (Tetragenococcus_koreensis_KCTC_3924__.RAST.CDS.1434 or Tetragenococcus_koreensis_KCTC_3924__.RAST.CDS.1543) or (Tetragenococcus_koreensis_KCTC_3924__.RAST.CDS.1293 or Tetragenococcus_koreensis_KCTC_3924__.RAST.CDS.458 or Tetragenococcus_koreensis_KCTC_3924__.RAST.CDS.1913 or Tetragenococcus_koreensis_KCTC_3924__.RAST.CDS.1440 or Tetragenococcus_koreensis_KCTC_3924__.RAST.CDS.1438 or Tetragenococcus_koreensis_KCTC_3924__.RAST.CDS.1539 or Tetragenococcus_koreensis_KCTC_3924__.RAST.CDS.1754 or Tetragenococcus_koreensis_KCTC_3924__.RAST.CDS.2444)

25. choline transport via ABC system (CHLabc)
   ATP [cytosol] + Choline [extracellular space] + H2O [cytosol] → ADP [cytosol] + Choline [cytosol] + H+ [cytosol] + phosphate [cytosol]
   Genes: Tetragenococcus_koreensis_KCTC_3924__.RAST.CDS.1932 and Tetragenococcus_koreensis_KCTC_3924__.RAST.CDS.1930 and (Tetragenococcus_koreensis_KCTC_3924__.RAST.CDS.1931 or Tetragenococcus_koreensis_KCTC_3924__.RAST.CDS.979 or Tetragenococcus_koreensis_KCTC_3924__.RAST.CDS.977) and Tetragenococcus_koreensis_KCTC_3924__.RAST.CDS.1929

26. Choline ABC transport (CHOLabc)
   ATP [cytosol] + Choline sulfate [extracellular space] + H2O [cytosol] → ADP [cytosol] + Choline sulfate [cytosol] + H+ [cytosol] + phosphate [cytosol]
   Genes: Tetragenococcus_koreensis_KCTC_3924__.RAST.CDS.1932 and Tetragenococcus_koreensis_KCTC_3924__.RAST.CDS.1929 and Tetragenococcus_koreensis_KCTC_3924__.RAST.CDS.1930 and (Tetragenococcus_koreensis_KCTC_3924__.RAST.CDS.1931 or Tetragenococcus_koreensis_KCTC_3924__.RAST.CDS.979 or Tetragenococcus_koreensis_KCTC_3924__.RAST.CDS.977)

27. CO2 Transporter via Diffusion (CO2t)
   CO2 [extracellular space] ⇌ CO2 [cytosol]

28. cobalt transport in/out via permease (no H+) (COBALTt5)
   Co2+ [cytosol] ⇌ Co2+ [extracellular space]
   Genes: Tetragenococcus_koreensis_KCTC_3924__.RAST.CDS.81

29. L-carnitine transport via ABC system (CRNabc)
   ATP [cytosol] + L-Carnitine [extracellular space] + H2O [cytosol] → ADP [cytosol] + L-Carnitine [cytosol] + H+ [cytosol] + phosphate [cytosol]
   Genes: Tetragenococcus_koreensis_KCTC_3924__.RAST.CDS.1929 and Tetragenococcus_koreensis_KCTC_3924__.RAST.CDS.1930 and (Tetragenococcus_koreensis_KCTC_3924__.RAST.CDS.1931 or Tetragenococcus_koreensis_KCTC_3924__.RAST.CDS.977 or Tetragenococcus_koreensis_KCTC_3924__.RAST.CDS.979) and Tetragenococcus_koreensis_KCTC_3924__.RAST.CDS.1932

30. chromate transport out via proton antiport (CRO4t3)
   chromate [cytosol] + H+ [extracellular space] ⇌ chromate [extracellular space] + H+ [cytosol]
   Genes: Tetragenococcus_koreensis_KCTC_3924__.RAST.CDS.1083 or Tetragenococcus_koreensis_KCTC_3924__.RAST.CDS.2390 or Tetragenococcus_koreensis_KCTC_3924__.RAST.CDS.2391 or Tetragenococcus_koreensis_KCTC_3924__.RAST.CDS.1082

31. cytosine transport inout via proton symporter (CSNt6)
   cytosine [extracellular space] + H+ [extracellular space] ⇌ cytosine [cytosol] + H+ [cytosol]
   Genes: Tetragenococcus_koreensis_KCTC_3924__.RAST.CDS.2380

32. Crotono-betaine ABC transport (CTBTabc)
   ATP [cytosol] + crotonobetaine [extracellular space] + H2O [cytosol] → ADP [cytosol] + crotonobetaine [cytosol] + H+ [cytosol] + phosphate [cytosol]
   Genes: (Tetragenococcus_koreensis_KCTC_3924__.RAST.CDS.2238 or Tetragenococcus_koreensis_KCTC_3924__.RAST.CDS.1086) and (Tetragenococcus_koreensis_KCTC_3924__.RAST.CDS.2240 or Tetragenococcus_koreensis_KCTC_3924__.RAST.CDS.1085 or Tetragenococcus_koreensis_KCTC_3924__.RAST.CDS.1084 or Tetragenococcus_koreensis_KCTC_3924__.RAST.CDS.2237 or Tetragenococcus_koreensis_KCTC_3924__.RAST.CDS.2236 or Tetragenococcus_koreensis_KCTC_3924__.RAST.CDS.2239) and (Tetragenococcus_koreensis_KCTC_3924__.RAST.CDS.1085 or Tetragenococcus_koreensis_KCTC_3924__.RAST.CDS.1084 or Tetragenococcus_koreensis_KCTC_3924__.RAST.CDS.2237 or Tetragenococcus_koreensis_KCTC_3924__.RAST.CDS.2240 or Tetragenococcus_koreensis_KCTC_3924__.RAST.CDS.2236 or Tetragenococcus_koreensis_KCTC_3924__.RAST.CDS.2239)

33. M-diaminopimelic acid ABC transport (DAPabc)
   meso-2,6-Diaminoheptanedioate [extracellular space] + ATP [cytosol] + H2O [cytosol] → meso-2,6-Diaminoheptanedioate [cytosol] + ADP [cytosol] + H+ [cytosol] + phosphate [cytosol]

34. Deoxyribose transport via ABC system (DRIBabc)
   ATP [cytosol] + 2-deoxy-D-ribose [extracellular space] + H2O [cytosol] → ADP [cytosol] + 2-deoxy-D-ribose [cytosol] + H+ [cytosol] + phosphate [cytosol]
   Genes: Tetragenococcus_koreensis_KCTC_3924__.RAST.CDS.2341 and Tetragenococcus_koreensis_KCTC_3924__.RAST.CDS.2343 and Tetragenococcus_koreensis_KCTC_3924__.RAST.CDS.2342 and Tetragenococcus_koreensis_KCTC_3924__.RAST.CDS.2344

35. ethanol reversible transport via proton symport (ETOHt2r)
   Ethanol [extracellular space] + H+ [extracellular space] ⇌ Ethanol [cytosol] + H+ [cytosol]

36. iron (II) transport via ABC system (FE2abc)
   ATP [cytosol] + Fe2+ [extracellular space] + H2O [cytosol] → ADP [cytosol] + Fe2+ [cytosol] + H+ [cytosol] + phosphate [cytosol]

37. iron (III) transport via ABC system (FE3abc), EC 3.6.3.30
   ATP [cytosol] + Fe3+ [extracellular space] + H2O [cytosol] → ADP [cytosol] + Fe3+ [cytosol] + H+ [cytosol] + phosphate [cytosol]

38. Folate Transport via Proton Symport (FOLt)
   Folate [extracellular space] + H+ [extracellular space] ⇌ Folate [cytosol] + H+ [cytosol]

39. formate transport in via proton symport (FORt2r)
   Formate [extracellular space] + H+ [extracellular space] ⇌ Formate [cytosol] + H+ [cytosol]
   Genes: Tetragenococcus_koreensis_KCTC_3924__.RAST.CDS.1517

40. D-fructose transport via PEP:Pyr PTS (FRUpts)
   D-Fructose [extracellular space] + Phosphoenolpyruvate [cytosol] → D-Fructose 1-phosphate [cytosol] + Pyruvate [cytosol]
   Genes: (Tetragenococcus_koreensis_KCTC_3924__.RAST.CDS.2327 or Tetragenococcus_koreensis_KCTC_3924__.RAST.CDS.337 or Tetragenococcus_koreensis_KCTC_3924__.RAST.CDS.2406 or Tetragenococcus_koreensis_KCTC_3924__.RAST.CDS.719) and unknown gene and Tetragenococcus_koreensis_KCTC_3924__.RAST.CDS.266 and (Tetragenococcus_koreensis_KCTC_3924__.RAST.CDS.2327 or Tetragenococcus_koreensis_KCTC_3924__.RAST.CDS.719 or Tetragenococcus_koreensis_KCTC_3924__.RAST.CDS.338 or Tetragenococcus_koreensis_KCTC_3924__.RAST.CDS.2406) and (Tetragenococcus_koreensis_KCTC_3924__.RAST.CDS.2326 or Tetragenococcus_koreensis_KCTC_3924__.RAST.CDS.2327 or Tetragenococcus_koreensis_KCTC_3924__.RAST.CDS.719 or Tetragenococcus_koreensis_KCTC_3924__.RAST.CDS.338 or Tetragenococcus_koreensis_KCTC_3924__.RAST.CDS.2406)

41. Galactitol transport via PEP:Pyr PTS (GALTpts)
   galactitol [extracellular space] + Phosphoenolpyruvate [cytosol] → Galactitol 1-phosphate [cytosol] + Pyruvate [cytosol]
   Genes: unknown gene and Tetragenococcus_koreensis_KCTC_3924__.RAST.CDS.266 and Tetragenococcus_koreensis_KCTC_3924__.RAST.CDS.2459 and (Tetragenococcus_koreensis_KCTC_3924__.RAST.CDS.2460 or Tetragenococcus_koreensis_KCTC_3924__.RAST.CDS.348 or Tetragenococcus_koreensis_KCTC_3924__.RAST.CDS.2006) and (Tetragenococcus_koreensis_KCTC_3924__.RAST.CDS.349 or Tetragenococcus_koreensis_KCTC_3924__.RAST.CDS.2005 or Tetragenococcus_koreensis_KCTC_3924__.RAST.CDS.2461 or Tetragenococcus_koreensis_KCTC_3924__.RAST.CDS.999)

42. D-galactose transport via ABC system (GALabc), EC 3.6.3.17
   ATP [cytosol] + D-Galactose [extracellular space] + H2O [cytosol] → ADP [cytosol] + D-Galactose [cytosol] + H+ [cytosol] + phosphate [cytosol]

43. D-glucosamine transport via PEP:Pyr PTS (GAMpts)
   D-Glucosamine [extracellular space] + Phosphoenolpyruvate [cytosol] → D-Glucosamine 6-phosphate [cytosol] + Pyruvate [cytosol]
   Genes: unknown gene and Tetragenococcus_koreensis_KCTC_3924__.RAST.CDS.266

44. gbbtn[c] ABC transport (GBBTNabc)
   ATP [cytosol] + gamma-butyrobetaine [extracellular space] + H2O [cytosol] → ADP [cytosol] + gamma-butyrobetaine [cytosol] + H+ [cytosol] + phosphate [cytosol]
   Genes: (Tetragenococcus_koreensis_KCTC_3924__.RAST.CDS.2240 or Tetragenococcus_koreensis_KCTC_3924__.RAST.CDS.1085 or Tetragenococcus_koreensis_KCTC_3924__.RAST.CDS.2237 or Tetragenococcus_koreensis_KCTC_3924__.RAST.CDS.1084 or Tetragenococcus_koreensis_KCTC_3924__.RAST.CDS.2236 or Tetragenococcus_koreensis_KCTC_3924__.RAST.CDS.2239) and (Tetragenococcus_koreensis_KCTC_3924__.RAST.CDS.1086 or Tetragenococcus_koreensis_KCTC_3924__.RAST.CDS.2238) and (Tetragenococcus_koreensis_KCTC_3924__.RAST.CDS.2236 or Tetragenococcus_koreensis_KCTC_3924__.RAST.CDS.2239 or Tetragenococcus_koreensis_KCTC_3924__.RAST.CDS.2240 or Tetragenococcus_koreensis_KCTC_3924__.RAST.CDS.1085 or Tetragenococcus_koreensis_KCTC_3924__.RAST.CDS.2237 or Tetragenococcus_koreensis_KCTC_3924__.RAST.CDS.1084)

45. D-gluconate transport via proton symport, reversible (GLCNt2r)
   D-gluconate [extracellular space] + H+ [extracellular space] ⇌ D-gluconate [cytosol] + H+ [cytosol]
   Genes: Tetragenococcus_koreensis_KCTC_3924__.RAST.CDS.1390

46. D-glucose transport via ABC system (GLCabc), EC 3.6.3.17
   ATP [cytosol] + D-glucose [extracellular space] + H2O [cytosol] → ADP [cytosol] + D-glucose [cytosol] + H+ [cytosol] + phosphate [cytosol]
   Genes: (Tetragenococcus_koreensis_KCTC_3924__.RAST.CDS.391 and (Tetragenococcus_koreensis_KCTC_3924__.RAST.CDS.1396 or Tetragenococcus_koreensis_KCTC_3924__.RAST.CDS.392) and (Tetragenococcus_koreensis_KCTC_3924__.RAST.CDS.393 or Tetragenococcus_koreensis_KCTC_3924__.RAST.CDS.1395)) or Tetragenococcus_koreensis_KCTC_3924__.RAST.CDS.1447

47. D-glucose transport via PEP:Pyr PTS (GLCpts)
   D-glucose [extracellular space] + Phosphoenolpyruvate [cytosol] → D-Glucose 6-phosphate [cytosol] + Pyruvate [cytosol]
   Genes: (Tetragenococcus_koreensis_KCTC_3924__.RAST.CDS.1350 and unknown gene and Tetragenococcus_koreensis_KCTC_3924__.RAST.CDS.1350) or (unknown gene and Tetragenococcus_koreensis_KCTC_3924__.RAST.CDS.266 and Tetragenococcus_koreensis_KCTC_3924__.RAST.CDS.1350 and unknown gene and Tetragenococcus_koreensis_KCTC_3924__.RAST.CDS.1350) or ((Tetragenococcus_koreensis_KCTC_3924__.RAST.CDS.468 or Tetragenococcus_koreensis_KCTC_3924__.RAST.CDS.326 or Tetragenococcus_koreensis_KCTC_3924__.RAST.CDS.2449) and (Tetragenococcus_koreensis_KCTC_3924__.RAST.CDS.326 or Tetragenococcus_koreensis_KCTC_3924__.RAST.CDS.2449 or Tetragenococcus_koreensis_KCTC_3924__.RAST.CDS.468))

48. L-glutamine transport via ABC system (GLNabc), EC 3.6.3.21
   ATP [cytosol] + L-glutamine [extracellular space] + H2O [cytosol] → ADP [cytosol] + L-glutamine [cytosol] + H+ [cytosol] + phosphate [cytosol]
   Genes: unknown gene and Tetragenococcus_koreensis_KCTC_3924__.RAST.CDS.532 and Tetragenococcus_koreensis_KCTC_3924__.RAST.CDS.552

49. Glycyl-L-asparagine transport via ABC system (GLYASNabc)
   ATP [cytosol] + Glycyl-L-asparagine [extracellular space] + H2O [cytosol] → ADP [cytosol] + Glycyl-L-asparagine [cytosol] + H+ [cytosol] + phosphate [cytosol]
   Genes: (Tetragenococcus_koreensis_KCTC_3924__.RAST.CDS.1542 or Tetragenococcus_koreensis_KCTC_3924__.RAST.CDS.1433) or (Tetragenococcus_koreensis_KCTC_3924__.RAST.CDS.1540 or Tetragenococcus_koreensis_KCTC_3924__.RAST.CDS.1435) or (Tetragenococcus_koreensis_KCTC_3924__.RAST.CDS.1434 or Tetragenococcus_koreensis_KCTC_3924__.RAST.CDS.1543) or (Tetragenococcus_koreensis_KCTC_3924__.RAST.CDS.1754 or Tetragenococcus_koreensis_KCTC_3924__.RAST.CDS.2444 or Tetragenococcus_koreensis_KCTC_3924__.RAST.CDS.1438 or Tetragenococcus_koreensis_KCTC_3924__.RAST.CDS.1539 or Tetragenococcus_koreensis_KCTC_3924__.RAST.CDS.1293 or Tetragenococcus_koreensis_KCTC_3924__.RAST.CDS.458 or Tetragenococcus_koreensis_KCTC_3924__.RAST.CDS.1440 or Tetragenococcus_koreensis_KCTC_3924__.RAST.CDS.1913)

50. Glycyl-L-aspartate transport via ABC system (GLYASPabc)
   ATP [cytosol] + Glycyl-L-aspartate [extracellular space] + H2O [cytosol] → ADP [cytosol] + Glycyl-L-aspartate [cytosol] + H+ [cytosol] + phosphate [cytosol]
   Genes: (Tetragenococcus_koreensis_KCTC_3924__.RAST.CDS.1542 or Tetragenococcus_koreensis_KCTC_3924__.RAST.CDS.1433) or (Tetragenococcus_koreensis_KCTC_3924__.RAST.CDS.1435 or Tetragenococcus_koreensis_KCTC_3924__.RAST.CDS.1540) or (Tetragenococcus_koreensis_KCTC_3924__.RAST.CDS.1434 or Tetragenococcus_koreensis_KCTC_3924__.RAST.CDS.1543) or (Tetragenococcus_koreensis_KCTC_3924__.RAST.CDS.1293 or Tetragenococcus_koreensis_KCTC_3924__.RAST.CDS.458 or Tetragenococcus_koreensis_KCTC_3924__.RAST.CDS.1440 or Tetragenococcus_koreensis_KCTC_3924__.RAST.CDS.1913 or Tetragenococcus_koreensis_KCTC_3924__.RAST.CDS.1754 or Tetragenococcus_koreensis_KCTC_3924__.RAST.CDS.2444 or Tetragenococcus_koreensis_KCTC_3924__.RAST.CDS.1438 or Tetragenococcus_koreensis_KCTC_3924__.RAST.CDS.1539)

51. Glycine betaine transport via ABC system (GLYBabc)
   ATP [cytosol] + glycine betaine [extracellular space] + H2O [cytosol] → ADP [cytosol] + glycine betaine [cytosol] + H+ [cytosol] + phosphate [cytosol]
   Genes: ((Tetragenococcus_koreensis_KCTC_3924__.RAST.CDS.1084 or Tetragenococcus_koreensis_KCTC_3924__.RAST.CDS.2237 or Tetragenococcus_koreensis_KCTC_3924__.RAST.CDS.1085 or Tetragenococcus_koreensis_KCTC_3924__.RAST.CDS.2240 or Tetragenococcus_koreensis_KCTC_3924__.RAST.CDS.2239 or Tetragenococcus_koreensis_KCTC_3924__.RAST.CDS.2236) and (Tetragenococcus_koreensis_KCTC_3924__.RAST.CDS.2236 or Tetragenococcus_koreensis_KCTC_3924__.RAST.CDS.2239 or Tetragenococcus_koreensis_KCTC_3924__.RAST.CDS.1085 or Tetragenococcus_koreensis_KCTC_3924__.RAST.CDS.1084 or Tetragenococcus_koreensis_KCTC_3924__.RAST.CDS.2237 or Tetragenococcus_koreensis_KCTC_3924__.RAST.CDS.2240) and (Tetragenococcus_koreensis_KCTC_3924__.RAST.CDS.2238 or Tetragenococcus_koreensis_KCTC_3924__.RAST.CDS.1086)) or Tetragenococcus_koreensis_KCTC_3924__.RAST.CDS.1379 or Tetragenococcus_koreensis_KCTC_3924__.RAST.CDS.1380 or (Tetragenococcus_koreensis_KCTC_3924__.RAST.CDS.1086 or Tetragenococcus_koreensis_KCTC_3924__.RAST.CDS.2238)

52. Gly-Cys ABC transporter (GLYCYSabc)
   ATP [cytosol] + Gly-Cys [extracellular space] + H2O [cytosol] → ADP [cytosol] + Gly-Cys [cytosol] + H+ [cytosol] + phosphate [cytosol]
   Genes: (Tetragenococcus_koreensis_KCTC_3924__.RAST.CDS.1542 or Tetragenococcus_koreensis_KCTC_3924__.RAST.CDS.1433) or (Tetragenococcus_koreensis_KCTC_3924__.RAST.CDS.1540 or Tetragenococcus_koreensis_KCTC_3924__.RAST.CDS.1435) or (Tetragenococcus_koreensis_KCTC_3924__.RAST.CDS.1543 or Tetragenococcus_koreensis_KCTC_3924__.RAST.CDS.1434) or (Tetragenococcus_koreensis_KCTC_3924__.RAST.CDS.1293 or Tetragenococcus_koreensis_KCTC_3924__.RAST.CDS.1913 or Tetragenococcus_koreensis_KCTC_3924__.RAST.CDS.1440 or Tetragenococcus_koreensis_KCTC_3924__.RAST.CDS.458 or Tetragenococcus_koreensis_KCTC_3924__.RAST.CDS.1438 or Tetragenococcus_koreensis_KCTC_3924__.RAST.CDS.1539 or Tetragenococcus_koreensis_KCTC_3924__.RAST.CDS.2444 or Tetragenococcus_koreensis_KCTC_3924__.RAST.CDS.1754)

53. Glycerol Transport via Channel (GLYCt)
   Glycerol [cytosol] ⇌ Glycerol [extracellular space]
   Genes: Tetragenococcus_koreensis_KCTC_3924__.RAST.CDS.887

54. Glycyl-L-glutamine transport via ABC system (GLYGLNabc)
   ATP [cytosol] + Glycyl-L-glutamine [extracellular space] + H2O [cytosol] → ADP [cytosol] + Glycyl-L-glutamine [cytosol] + H+ [cytosol] + phosphate [cytosol]
   Genes: (Tetragenococcus_koreensis_KCTC_3924__.RAST.CDS.1433 or Tetragenococcus_koreensis_KCTC_3924__.RAST.CDS.1542) or (Tetragenococcus_koreensis_KCTC_3924__.RAST.CDS.1540 or Tetragenococcus_koreensis_KCTC_3924__.RAST.CDS.1435) or (Tetragenococcus_koreensis_KCTC_3924__.RAST.CDS.1434 or Tetragenococcus_koreensis_KCTC_3924__.RAST.CDS.1543) or (Tetragenococcus_koreensis_KCTC_3924__.RAST.CDS.1539 or Tetragenococcus_koreensis_KCTC_3924__.RAST.CDS.1438 or Tetragenococcus_koreensis_KCTC_3924__.RAST.CDS.2444 or Tetragenococcus_koreensis_KCTC_3924__.RAST.CDS.1754 or Tetragenococcus_koreensis_KCTC_3924__.RAST.CDS.1293 or Tetragenococcus_koreensis_KCTC_3924__.RAST.CDS.1913 or Tetragenococcus_koreensis_KCTC_3924__.RAST.CDS.1440 or Tetragenococcus_koreensis_KCTC_3924__.RAST.CDS.458)

55. Glycyl-L-glutamate transport via ABC system (GLYGLUabc)
   ATP [cytosol] + Glycyl-L-glutamate [extracellular space] + H2O [cytosol] → ADP [cytosol] + Glycyl-L-glutamate [cytosol] + H+ [cytosol] + phosphate [cytosol]
   Genes: (Tetragenococcus_koreensis_KCTC_3924__.RAST.CDS.1542 or Tetragenococcus_koreensis_KCTC_3924__.RAST.CDS.1433) or (Tetragenococcus_koreensis_KCTC_3924__.RAST.CDS.1540 or Tetragenococcus_koreensis_KCTC_3924__.RAST.CDS.1435) or (Tetragenococcus_koreensis_KCTC_3924__.RAST.CDS.1543 or Tetragenococcus_koreensis_KCTC_3924__.RAST.CDS.1434) or (Tetragenococcus_koreensis_KCTC_3924__.RAST.CDS.1293 or Tetragenococcus_koreensis_KCTC_3924__.RAST.CDS.1913 or Tetragenococcus_koreensis_KCTC_3924__.RAST.CDS.1440 or Tetragenococcus_koreensis_KCTC_3924__.RAST.CDS.458 or Tetragenococcus_koreensis_KCTC_3924__.RAST.CDS.1438 or Tetragenococcus_koreensis_KCTC_3924__.RAST.CDS.1539 or Tetragenococcus_koreensis_KCTC_3924__.RAST.CDS.2444 or Tetragenococcus_koreensis_KCTC_3924__.RAST.CDS.1754)